Path2Models BMID000000141232: Atrazine degradation
Organism: Burkholderia vietnamiensis (strain G4 / LMG 22486)
6 reactions and 14 genes.
The model assigns no subsystems; reactions are grouped by the KEGG pathway of their KEGG reaction, so a group may be only a fragment of its pathway. Arrows are two-way because the pipeline did not curate directions.

1. Urea amidohydrolase (MNXR5297_i), EC 3.5.1.5
   2 H(+) + urea + H2O <-> CO(2) + 2 NH4(+)  (intracellular)
   Genes: Bcep1808_0833 or Bcep1808_0834 or Bcep1808_0835 or MetaCyc_GJNA_856_MONOMER or MetaCyc_GJNA_857_MONOMER or MetaCyc_GJNA_858_MONOMER

2. urea-1-carboxylate amidohydrolase (MNXR681_i), EC 3.5.1.54
   3 H(+) + urea-1-carboxylate + H2O <-> 2 CO(2) + 2 NH4(+)  (intracellular)
   Genes: Bcep1808_3855 or Bcep1808_5579 or MetaCyc_GJNA_3937_MONOMER or MetaCyc_GJNA_3195_MONOMER or MetaCyc_GJNA_3936_MONOMER

3. 4-(ethylamino)-2-hydroxy-6-(isopropylamino)-1,3,5-triazine ethylaminohydrolase (MNXR60338_i), EC 3.5.99.3
   H2O + 4-amino-6-chloro-1,3,5-triazin-2-ol <-> 2 H(+) + ammelide + Cl(-)  (intracellular)
   Genes: Bcep1808_1882

4. Atrazine chlorohydrolase (MNXR899_i), EC 3.8.1.8
   H2O + atrazine <-> H(+) + 4-ethylamino-6-isopropylamino-1,3,5-triazin-2-ol + Cl(-)  (intracellular)
   Genes: MetaCyc_GJNA_1932_MONOMER

5. 4-(Ethylamino)-2-hydroxy-6-(isopropylamino)-1,3,5-triazine ethylaminohydrolase (MNXR6544_i), EC 3.5.99.3
   H(+) + 4-ethylamino-6-isopropylamino-1,3,5-triazin-2-ol + H2O <-> N-isopropylammelide + ethylamine  (intracellular)
   Genes: Bcep1808_1882 or MetaCyc_GJNA_1932_MONOMER

6. N-Isopropylammelide isopropylaminohydrolase (MNXR6545_i), EC 3.5.99.4
   H(+) + N-isopropylammelide + H2O <-> cyanuric acid + isopropylaminium  (intracellular)
   Genes: MetaCyc_GJNA_4957_MONOMER

Genes: Bcep1808_0833, Bcep1808_0834, Bcep1808_0835, MetaCyc_GJNA_856_MONOMER, MetaCyc_GJNA_857_MONOMER, MetaCyc_GJNA_858_MONOMER, Bcep1808_3855, Bcep1808_5579, MetaCyc_GJNA_3937_MONOMER, MetaCyc_GJNA_3195_MONOMER, MetaCyc_GJNA_3936_MONOMER, Bcep1808_1882, MetaCyc_GJNA_1932_MONOMER, MetaCyc_GJNA_4957_MONOMER